# Mfn1
Organism: Rattus norvegicus (translated from human by orthology)
Identifier: Q8R4Z9
Protein name: Mitofusin-1

Regulation collected from pathway and interaction resources:
Phosphorylation at Ser86 by Prkcb [PhosphoSite, SIGNOR; PMID 30659190]
Phosphorylation at Thr562 by Mapk3 [PhosphoSite]